Pathway: Arginine biosynthesis - Meyerozyma guilliermondii
KEGG pathway pgu00220
Organism: Meyerozyma guilliermondii (Eukaryotes > Fungi > Ascomycetes > Pichiomycetes)
The steps and any description are KEGG's general ones. This genome's genes are matched to them by orthology.
Class: Metabolism > Amino acid metabolism

Ornithine biosynthesis, glutamate => ornithine (module M00028, complete in this genome):
Step 1: L-Glutamate => N-Acetyl-L-glutamate. Acetyl-CoA + L-Glutamate <=> CoA + N-Acetyl-L-glutamate (R00259, EC 2.3.1.1). Catalysed by amino-acid N-acetyltransferase: PGUG_00193; glutamate N-acetyltransferase / amino-acid N-acetyltransferase: PGUG_00255.
Step 2: N-Acetyl-L-glutamate => N-Acetyl-L-glutamate 5-phosphate. ATP + N-Acetyl-L-glutamate <=> ADP + N-Acetyl-L-glutamate 5-phosphate (R02649, EC 2.7.2.8). Catalysed by N-acetyl-gamma-glutamyl-phosphate reductase / acetylglutamate kinase: PGUG_01843.
Step 3: N-Acetyl-L-glutamate 5-phosphate => N-Acetyl-L-glutamate 5-semialdehyde. N-Acetyl-L-glutamate 5-semialdehyde + Orthophosphate + NADP+ <=> N-Acetyl-L-glutamate 5-phosphate + NADPH + H+ (R03443, EC 1.2.1.38). Catalysed by N-acetyl-gamma-glutamyl-phosphate reductase / acetylglutamate kinase: PGUG_01843.
Step 4: N-Acetyl-L-glutamate 5-semialdehyde => N-Acetylornithine. N-Acetylornithine + 2-Oxoglutarate <=> N-Acetyl-L-glutamate 5-semialdehyde + L-Glutamate (R02283, EC 2.6.1.11). Catalysed by acetylornithine aminotransferase: PGUG_03768.
Step 5: N-Acetylornithine => L-Ornithine. N-Acetylornithine + H2O <=> Acetate + L-Ornithine (R00669, EC 3.5.1.16). Catalysed by acetylornithine deacetylase: PGUG_01417. Alternatively: N-Acetylornithine + L-Glutamate <=> L-Ornithine + N-Acetyl-L-glutamate (R02282, EC 2.3.1.35). Catalysed by glutamate N-acetyltransferase / amino-acid N-acetyltransferase: PGUG_00255.

Arginine biosynthesis, ornithine => arginine (module M00844, complete in this genome):
Step 1: Carbamoyl phosphate + L-Ornithine => L-Citrulline. Carbamoyl phosphate + L-Ornithine <=> Orthophosphate + L-Citrulline (R01398, EC 2.1.3.3). Catalysed by ornithine carbamoyltransferase: PGUG_02052.
Step 2: L-Citrulline + L-Aspartate => N-(L-Arginino)succinate. ATP + L-Citrulline + L-Aspartate <=> AMP + Diphosphate + N-(L-Arginino)succinate (R01954, EC 6.3.4.5). Catalysed by argininosuccinate synthase: PGUG_00055.
Step 3: N-(L-Arginino)succinate => L-Arginine + Fumarate. N-(L-Arginino)succinate <=> Fumarate + L-Arginine (R01086, EC 4.3.2.1). Catalysed by argininosuccinate lyase: PGUG_05628.

Ornithine-ammonia cycle (module M00978, partly present):
Step 1: Ammonia => L-Glutamine. ATP + L-Glutamate + Ammonia <=> ADP + Orthophosphate + L-Glutamine (R00253, EC 6.3.1.2). Catalysed by glutamine synthetase: PGUG_01083.
Step 2: L-Glutamine => Carbamoyl phosphate. 2 ATP + L-Glutamine + HCO3- + H2O <=> 2 ADP + Orthophosphate + L-Glutamate + Carbamoyl phosphate (R00575, EC 6.3.5.5). Catalysed by carbamoyl-phosphate synthase large subunit: PGUG_05303; carbamoyl-phosphate synthase small subunit: PGUG_05252; carbamoyl-phosphate synthase / aspartate carbamoyltransferase: PGUG_01980.
Step 3: Carbamoyl phosphate => L-Citrulline. Reaction R01398 (PGUG_02052), as in step 1 of module M00844.
Step 4: L-Citrulline => N-(L-Arginino)succinate. Reaction R01954 (PGUG_00055), as in step 2 of module M00844.
Step 5: N-(L-Arginino)succinate => L-Arginine. Reaction R01086 (PGUG_05628), as in step 3 of module M00844.
Step 6: L-Arginine => CO2 + Ammonia. Reaction R13308. No gene is listed for this step.

Further reactions:
  N-Acetyl-L-citrulline => L-Citrulline. N-Acetyl-L-citrulline + H2O <=> Acetate + L-Citrulline (R09107, EC 3.5.1.16). Catalysed by acetylornithine deacetylase: PGUG_01417.
  L-Arginine => L-Ornithine + Urea. L-Arginine + H2O <=> L-Ornithine + Urea (R00551, EC 3.5.3.1). Catalysed by arginase: PGUG_03068.
  L-Glutamate <=> Ammonia. L-Glutamate + NAD+ + H2O <=> 2-Oxoglutarate + Ammonia + NADH + H+ (R00243, EC 1.4.1.2). Catalysed by glutamate dehydrogenase: PGUG_03730.
  L-Glutamate <=> Ammonia. L-Glutamate + NADP+ + H2O <=> 2-Oxoglutarate + Ammonia + NADPH + H+ (R00248, EC 1.4.1.4). Catalysed by glutamate dehydrogenase (NADP+): PGUG_03895.
  L-Glutamine => Ammonia. L-Glutamine + H2O <=> L-Glutamate + Ammonia (R00256, EC 6.3.5.5). Catalysed by carbamoyl-phosphate synthase large subunit: PGUG_05303; carbamoyl-phosphate synthase small subunit: PGUG_05252; carbamoyl-phosphate synthase / aspartate carbamoyltransferase: PGUG_01980.
  Urea <=> Urea-1-carboxylate. ATP + Urea + HCO3- <=> ADP + Orthophosphate + Urea-1-carboxylate (R00774, EC 6.3.4.6). Catalysed by urea/guanidine carboxylase: PGUG_04496.
  2-Oxoglutarate => L-Glutamate. L-Alanine + 2-Oxoglutarate <=> Pyruvate + L-Glutamate (R00258, EC 2.6.1.2). Catalysed by alanine transaminase: PGUG_03925, PGUG_02164.
  2-Oxoglutarate => L-Glutamate. L-Aspartate + 2-Oxoglutarate <=> Oxaloacetate + L-Glutamate (R00355, EC 2.6.1.1). Catalysed by aspartate aminotransferase, cytoplasmic: PGUG_03485, PGUG_02577; aspartate aminotransferase, mitochondrial: PGUG_05294.

Compounds on the reference map, across all species:
CO2; Ammonia; L-Glutamate; 2-Oxoglutarate; L-Aspartate; L-Arginine; L-Glutamine; L-Ornithine; Urea; Fumarate; Carbamoyl phosphate; L-Citrulline; N-Acetylornithine; N-Acetyl-L-glutamate; Urea-1-carboxylate; N-Acetyl-L-glutamate 5-semialdehyde; N-(L-Arginino)succinate; N-Acetyl-L-glutamate 5-phosphate; N-Acetyl-L-citrulline; LysW-L-glutamate; LysW-L-glutamyl 5-phosphate; LysW-L-glutamate 5-semialdehyde; LysW-L-ornithine

Modules complete in this genome:
  Ornithine biosynthesis, glutamate => ornithine (M00028)
  Arginine biosynthesis, ornithine => arginine (M00844)

Related pathways:
  Citrate cycle (TCA cycle); Pyrimidine metabolism; Alanine, aspartate and glutamate metabolism; Arginine and proline metabolism; D-Amino acid metabolism; Nitrogen metabolism
